Thymidylate biosynthesis in Sulfuricella denitrificans skB26

Genome GCF_000297055.2 (Betaproteobacteria); 5 of 7 orthologous groups present.

- NrdD, Anaerobic ribonucleoside-triphosphate reductase (COG1328; EC 1.1.98.6): SCD_RS01910 (WP_009206821.1, 682 aa), SCD_RS10330 (WP_009205095.1, 947 aa)
- Dcd, dCTP deaminase (COG0717; EC 3.5.4.13): SCD_RS09245 (WP_009204872.1, 188 aa)
- Dut, dUTP pyrophosphatase (dUTPase) (COG0756; EC 3.6.1.23): SCD_RS03715 (WP_009206464.1, 153 aa)
- ThyA, Thymidylate synthase (COG0207; EC 2.1.1.45): SCD_RS09220 (WP_009204867.1, 264 aa)
- Tmk, Thymidylate kinase (COG0125; EC 2.7.4.9): SCD_RS07560 (WP_041673387.1, 206 aa)
Not found in this genome: Dut2 (COG4508), ThyX (COG1351)
